Nostoc_muscorum_FACHB-395_SEED_model (elenagasl/regolith-fertilization-models): Isoquinoline alkaloid biosynthesis
Organism: Desmonostoc muscorum
4 reactions and 2 genes.
The model file names no subsystems; reactions are grouped by the subsystem or pathway that their identifiers have in BiGG, VMH, KEGG or MetaCyc, so a group may be only a fragment of its pathway.

1. S-adenosyl-L-methionine:(S)-coclaurine-N-methyltransferase (rxn03208_c0), EC 2.1.1.115, 2.1.1.140
   S-Adenosyl-L-methionine + (S)-Coclaurine <-> S-Adenosyl-homocysteine + H+ + (S)-N-Methylcoclaurine  (cytosol_0)
   Genes: fig|2692907.3.peg.7357

2. (S)-Tetrahydrocolumbamine:oxigen oxidoreductase (rxn02642_c0), EC 1.3.3.8
   2 O2 + H+ + Isocorypalmine <-> 2 H2O2 + Columbamine  (cytosol_0)
   Genes: fig|2692907.3.peg.9364

3. tetrahydropalmatine:oxygen oxidoreductase (rxn13952_c0), EC 1.3.3.8
   2 O2 + H+ + Tetrahydropalmatine <-> 2 H2O2 + Palmatine  (cytosol_0)
   Genes: fig|2692907.3.peg.9364

4. (S)-Tetrahydroberberine:oxigen oxidoreductase (rxn02067_c0), EC 1.3.3.8
   2 O2 + H+ + (S)-Canadine <-> 2 H2O2 + Berberine  (cytosol_0)
   Genes: fig|2692907.3.peg.9364

Genes: fig|2692907.3.peg.7357, fig|2692907.3.peg.9364